# TGF-beta signaling pathway - Dendroctonus ponderosae (mountain pine beetle)
KEGG pathway dpa04350
Organism: Dendroctonus ponderosae (mountain pine beetle) (Eukaryotes > Animals > Insects > Coleoptera)
Projected from a reference pathway through KEGG orthologs, so not all of it need apply to this organism.
Class: Environmental Information Processing > Signal transduction

The transforming growth factor-beta (TGF-beta) family members, which include TGF-betas, activins and bone morphogenetic proteins (BMPs), are structurally related secreted cytokines found in species ranging from worms and insects to mammals. A wide spectrum of cellular functions such as proliferation, apoptosis, differentiation and migration are regulated by TGF-beta family members. TGF-beta family member binds to the Type II receptor and recruits Type I, whereby Type II receptor phosphorylates and activates Type I. The Type I receptor, in turn, phosphorylates receptor-activated Smads ( R-Smads: Smad1, Smad2, Smad3, Smad5, and Smad8). Once phosphorylated, R-Smads associate with the co-mediator Smad, Smad4, and the heteromeric complex then translocates into the nucleus. In the nucleus, Smad complexes activate specific genes through cooperative interactions with other DNA-binding and coactivator (or co-repressor) proteins.

## Interactions and regulation (reference wiring, genes placed by orthology)
  dpp activates tkv/109536955 [BMPR1B]/109546901 [ACVR1].
  tkv/109536955 [BMPR1B]/109546901 [ACVR1] activates Mad by phosphorylation.
  tkv/109536955 [BMPR1B]/109546901 [ACVR1] binds wit and fra.
  Actbeta activates tkv/109536955 [BMPR1B]/109546901 [ACVR1].
  109542954 [NBL1] inhibits dpp/gbb/109534870 [BMP7].
  dpp/gbb/109534870 [BMP7] activates wit.
  109546647 [CHRD] inhibits dpp/gbb/109534870 [BMP7].
  Mad activates Med/109540540 [SMAD4]/125504926 [SMAD4].
  109545425 [BAMBI] inhibits tkv/109536955 [BMPR1B]/109546901 [ACVR1].
  The complex of Med/109540540 [SMAD4]/125504926 [SMAD4] + Mad induces expression of emc.
  109535163 [ERK]/125504664 [ERK] inhibits Mad and Smox.
  Smox activates Med/109540540 [SMAD4]/125504926 [SMAD4].
  l(2)k09913/109544103 [TMEM53] inhibits Mad.
  109543998 [LEMD3] inhibits Mad and Smox.
  109545425 [BAMBI] inhibits babo.
  babo activates Smox by phosphorylation.
  Dad inhibits Smox and Mad.
  Dad binds 109545226 [SMURF].
  109545226 [SMURF] inhibits babo.
  109540017 [MADHIP] dissociates from Smox.
  The complex of Med/109540540 [SMAD4]/125504926 [SMAD4] + Smox activates the complex of Dp + E2f2 + 109542330 [RBL1].
  The complex of 109545243 [SKP1]/125503547 [SKP1]/125503590 [SKP1] + 109542635 [CUL1] + 109536288 [RBX1] inhibits Smox.
  109545298 [SKI] binds the complex of HDAC1 + Sin3A.
  The complex of 109545298 [SKI] + HDAC1 + Sin3A inhibits Med/109540540 [SMAD4]/125504926 [SMAD4].
  109534627 [TGIF1]/109542526 [TGIF1]/109543525 [TGIF1] inhibits Smox.
  Fs inhibits Actbeta.
  Actbeta activates put.
  109545425 [BAMBI] inhibits 109546901 [ACVR1].
  109546901 [ACVR1] activates Smox by phosphorylation.
  Rho1/109544337 [RHOA] activates 109540296 [ROCK1].
  mts/109542041 [PPP2R1] activates S6k by dephosphorylation.

## Genes
  109546647: dorsal-ventral patterning protein Sog isoform X1 [K04657]
  109542954: uncharacterized protein LOC109542954 [K19558]
  Fs (109544335): follistatin isoform X1 [K04661]
  dpp (109534820): protein decapentaplegic [K04662]
  Actbeta (109538737): inhibin beta chain [K22687]
  109534870: bone morphogenetic protein 7 [K16621]
  gbb (109538534): protein 60A [K16621]
  109540607: thrombospondin type-1 domain-containing protein 4 [K23377]
  tkv (109536704): bone morphogenetic protein receptor type-1B isoform X1 [K13578; EC 2.7.11.30]
  109536955: bone morphogenetic protein receptor type-1B [K13578; EC 2.7.11.30]
  109546901: activin receptor type-1 [K04675; EC 2.7.11.30]
  wit (109536255): bone morphogenetic protein receptor type-2 [K04671; EC 2.7.11.30]
  fra (109536374): neogenin isoform X1 [K06766]
  babo (109542240): TGF-beta receptor type-1 isoform X1 [K04674; EC 2.7.11.30]
  put (109532768): activin receptor type-2A [K13596; EC 2.7.11.30]
  109545425: BMP and activin membrane-bound inhibitor homolog [K10162]
  Mad (109543497): protein mothers against dpp [K04676]
  Smox (109536357): mothers against decapentaplegic homolog 3 [K23605]
  Med (109537984): mothers against decapentaplegic homolog 4 [K04501]
  109540540: mothers against decapentaplegic homolog 4 [K04501]
  125504926: mothers against decapentaplegic homolog 4-like [K04501]
  Dad (109536538): mothers against decapentaplegic homolog 6 [K04677]
  109545226: E3 ubiquitin-protein ligase SMURF2 isoform X1 [K04678; EC 2.3.2.26]
  109540017: zinc finger FYVE domain-containing protein 9 [K04679]
  109536288: RING-box protein 1A [K03868; EC 2.3.2.32]
  109542635: cullin-1 [K03347]
  109545243: S-phase kinase-associated protein 1 [K03094]
  125503547: S-phase kinase-associated protein 1 isoform X1 [K03094]
  125503590: S-phase kinase-associated protein 1 isoform X1 [K03094]
  109535163: mitogen-activated protein kinase 1 [K04371; EC 2.7.11.24]
  125504664: mitogen-activated protein kinase 1-like [K04371; EC 2.7.11.24]
  l(2)k09913 (109541675): transmembrane protein 53 isoform X1 [K28359]
  109544103: transmembrane protein 53 [K28359]
  109543998: uncharacterized protein LOC109543998 isoform X1 [K19410]
  109544337: ras-like GTP-binding protein Rho1 [K04513]
  Rho1 (125502764): ras-like GTP-binding protein Rho1 [K04513]
  109540296: rho-associated protein kinase 1 [K04514; EC 2.7.11.39]
  Pp2A-29B (109539611): serine/threonine-protein phosphatase 2A 65 kDa regulatory subunit
  109542041: serine/threonine-protein phosphatase PP2A 65 kDa regulatory subunit [K03456]
  mts (109536915): serine/threonine-protein phosphatase 2A catalytic subunit beta isoform [K04382; EC 3.1.3.16]
  S6k (109545103): ribosomal protein S6 kinase beta-2 [K04688; EC 2.7.11.1]
  emc (109541718): protein extra-macrochaetae [K17696]
  109542330: retinoblastoma-like protein 1 isoform X1 [K04681]
  E2f2 (109546903): transcription factor E2F4 [K04682]
  Dp (109546309): transcription factor Dp-1 isoform X1 [K04683]
  nej (109535502): CREB-binding protein isoform X1 [K04498; EC 2.3.1.48]
  109545298: ski oncogene [K26503]
  Sin3A (109536254): paired amphipathic helix protein Sin3b [K11644]
  HDAC1 (109541726): histone deacetylase HDAC1 isoform X1 [K06067; EC 3.5.1.98]
  109534627: homeobox protein AKR isoform X2 [K19383]
  109542526: uncharacterized protein LOC109542526 isoform X1 [K19383]
  109543525: homeobox protein Meis3 [K19383]
